PpGpp biosynthesis in Paenibacillus nanensis

Class: Purine metabolism. Proteins placed by automatic annotation (unreviewed entries).

Sub-pathway: ppGpp from GTP
Step 1 of 2: GTP diphosphokinase (EC 2.7.6.5). Genes: D3P08_20075 (A0A3A1UWB5)
  GTP + ATP = guanosine 3'-diphosphate 5'-triphosphate + AMP [RHEA:22088]

Not placed at a step:
Other members. Genes: D3P08_25525 (A0A3A1UJE7), D3P08_07475 (A0A3A1V613)
